L-arginine biosynthesis in Arthrobacter wenxiniae

Class: Amino-acid biosynthesis. Proteins placed by automatic annotation (unreviewed entries).

Sub-pathway: N(2)-acetyl-L-ornithine from L-glutamate
Step 1 of 4: amino-acid N-acetyltransferase (EC 2.3.1.1); glutamate N-acetyltransferase (EC 2.3.1.35). Genes: argJ (G6034_10050, A0A7Y7IH79)
  L-glutamate + acetyl-CoA = N-acetyl-L-glutamate + CoA + H(+) [RHEA:24292]
  N(2)-acetyl-L-ornithine + L-glutamate = N-acetyl-L-glutamate + L-ornithine [RHEA:15349]
Step 2 of 4: acetylglutamate kinase (EC 2.7.2.8). Genes: argB (G6034_10055, A0A7Y7IGX5)
  N-acetyl-L-glutamate + ATP = N-acetyl-L-glutamyl 5-phosphate + ADP [RHEA:14629]
Step 3 of 4: N-acetyl-gamma-glutamyl-phosphate reductase (EC 1.2.1.38). Genes: argC (G6034_10045, A0A7Y7IHB5)
  N-acetyl-L-glutamate 5-semialdehyde + phosphate + NADP(+) = N-acetyl-L-glutamyl 5-phosphate + NADPH + H(+) [RHEA:21588]
Step 4 of 4: acetylornithine transaminase (EC 2.6.1.11). Genes: argD (G6034_10060, A0A7Y7IHM4)
  N(2)-acetyl-L-ornithine + 2-oxoglutarate = N-acetyl-L-glutamate 5-semialdehyde + L-glutamate [RHEA:18049]

Sub-pathway: carbamoyl phosphate from bicarbonate
Step 1 of 1: carbamoyl-phosphate synthase (glutamine-hydrolyzing) (EC 6.3.5.5). Genes: carA (G6034_06685, A0A7Y7LXP5)
  hydrogencarbonate + L-glutamine + 2 ATP + H2O = carbamoyl phosphate + L-glutamate + 2 ADP + phosphate + 2 H(+) [RHEA:18633]
  L-glutamine + H2O = L-glutamate + NH4(+) [RHEA:15889]
Step 1 of 1: carbamoyl-phosphate synthase (glutamine-hydrolyzing) (EC 6.3.5.5); carbamoyl-phosphate synthase (ammonia) (EC 6.3.4.16). Genes: carB (G6034_06690, A0A7Y7LZF3)
  hydrogencarbonate + L-glutamine + 2 ATP + H2O = carbamoyl phosphate + L-glutamate + 2 ADP + phosphate + 2 H(+) [RHEA:18633]
  hydrogencarbonate + NH4(+) + 2 ATP = carbamoyl phosphate + 2 ADP + phosphate + 2 H(+) [RHEA:18029]

Sub-pathway: L-arginine from L-ornithine and carbamoyl phosphate
Step 2 of 3: argininosuccinate synthase (EC 6.3.4.5). Genes: argG (G6034_10075, A0A7Y7IGV7)
  L-citrulline + L-aspartate + ATP = 2-(N(omega)-L-arginino)succinate + AMP + diphosphate + H(+) [RHEA:10932]
Step 3 of 3: argininosuccinate lyase (EC 4.3.2.1). Genes: argH (G6034_10080, A0A7Y7IGU7)
  2-(N(omega)-L-arginino)succinate = fumarate + L-arginine [RHEA:24020]

Not placed at a step:
Other members. Genes: argR (G6034_10070, A0A7Y7IGZ8)
